Cofactor and Prosthetic Group Biosynthesis in Thioflavicoccus mobilis 8321
Subsystem of EMBL GEMs Thioflavicoccus mobilis 8321, a genome-scale metabolic model of Thioflavicoccus mobilis 8321. It holds 132 reactions and 124 genes.
The model file names no subsystems; reactions are grouped by the subsystem or pathway that their identifiers have in BiGG, VMH, KEGG or MetaCyc, so a group may be only a fragment of its pathway.

1. 4-aminobenzoate synthase (ADCL), EC 4.1.3.38
   4-amino-4-deoxychorismate → 4-Aminobenzoate + H+ + Pyruvate  (cytosol)
   Genes: WP_015281245.1 or WP_015281246.1

2. Dihydropteroate synthase (DHPS2), EC 2.5.1.15
   4-Aminobenzoate + 6-hydroxymethyl-dihydropterin pyrophosphate → Dihydropteroate + Diphosphate  (cytosol)
   Genes: WP_015281404.1

3. Dihydrofolate synthase (DHFS), EC 6.3.2.17
   ATP + Dihydropteroate + L-Glutamate → ADP + 7,8-Dihydrofolate + H+ + Phosphate  (cytosol)
   Genes: WP_015281498.1

4. Dihydrofolate reductase (DHFR), EC 1.5.1.3
   7,8-Dihydrofolate + H+ + NADPH ⇌ NADP+ + 5,6,7,8-Tetrahydrofolate  (cytosol)
   Genes: WP_015280027.1

5. 1-deoxy-D-xylulose 5-phosphate synthase (DXPS), EC 2.2.1.7
   Glyceraldehyde 3-phosphate + H+ + Pyruvate → CO2 + 1-deoxy-D-xylulose 5-phosphate  (cytosol)
   Genes: WP_015279749.1

6. 1-deoxy-D-xylulose reductoisomerase (DXPRIi), EC 1.1.1.267
   1-deoxy-D-xylulose 5-phosphate + H+ + NADPH → 2-C-methyl-D-erythritol 4-phosphate + NADP+  (cytosol)
   Genes: WP_015279711.1

7. 2-C-methyl-D-erythritol 4-phosphate cytidylyltransferase (MEPCT), EC 2.7.7.60
   2-C-methyl-D-erythritol 4-phosphate + CTP + H+ → 4-(cytidine 5'-diphospho)-2-C-methyl-D-erythritol + Diphosphate  (cytosol)
   Genes: WP_015280264.1

8. 4-(cytidine 5'-diphospho)-2-C-methyl-D-erythritol kinase (CDPMEK), EC 2.7.1.148
   4-(cytidine 5'-diphospho)-2-C-methyl-D-erythritol + ATP → 2-phospho-4-(cytidine 5'-diphospho)-2-C-methyl-D-erythritol + ADP + H+  (cytosol)
   Genes: WP_015281944.1

9. 2-C-methyl-D-erythritol 2,4-cyclodiphosphate synthase (MECDPS), EC 4.6.1.12
   2-phospho-4-(cytidine 5'-diphospho)-2-C-methyl-D-erythritol → 2-C-methyl-D-erythritol 2,4-cyclodiphosphate + CMP  (cytosol)
   Genes: WP_015280265.1

10. 2C-methyl-D-erythritol 2,4 cyclodiphosphate dehydratase (MECDPDH2)
   2-C-methyl-D-erythritol 2,4-cyclodiphosphate + NADH → 1-hydroxy-2-methyl-2-(E)-butenyl 4-diphosphate + H2O + NAD+  (cytosol)
   Genes: WP_015279720.1

11. 1-hydroxy-2-methyl-2-(E)-butenyl 4-diphosphate reductase (dmpp) (DMPPS), EC 1.17.1.2
   H+ + 1-hydroxy-2-methyl-2-(E)-butenyl 4-diphosphate + NADH → Dimethylallyl diphosphate + H2O + NAD+  (cytosol)
   Genes: WP_015280785.1

12. Dimethylallyltranstransferase (DMATT), EC 2.5.1.1
   Dimethylallyl diphosphate + Isopentenyl diphosphate → Geranyl diphosphate + Diphosphate  (cytosol)
   Genes: WP_015280695.1 or WP_015281829.1

13. Geranyltranstransferase (GRTT), EC 2.5.1.10
   Geranyl diphosphate + Isopentenyl diphosphate → Farnesyl diphosphate + Diphosphate  (cytosol)
   Genes: WP_015280695.1 or WP_015281829.1 or WP_015281832.1

14. Octaprenyl pyrophosphate synthase (OCTDPS), EC 2.5.1.90
   Farnesyl diphosphate + 5 Isopentenyl diphosphate → All-trans-Octaprenyl diphosphate + 5 Diphosphate  (cytosol)
   Genes: WP_015280252.1

15. 1,4-dihydroxy-2-naphthoate octaprenyltransferase (DHNAOT)
   1,4-Dihydroxy-2-naphthoate + All-trans-Octaprenyl diphosphate → 2-Demethylmenaquinone 8 + CO2 + H+ + Diphosphate  (cytosol)
   Genes: WP_015282114.1

16. S-adenosylmethione:2-demethylmenaquinone methyltransferase (AMMQT8_2)
   2-Demethylmenaquinone 8 + S-Adenosyl-L-methionine → S-Adenosyl-L-homocysteine + H+ + Menaquinone 8  (cytosol)
   Genes: WP_015279084.1

17. L-aspartate oxidase (ASPO4)
   L-Aspartate + Menaquinone 8 → H+ + Iminoaspartate + Menaquinol 8  (cytosol)
   Genes: WP_015280908.1

18. Quinolinate synthase (QULNS), EC 2.5.1.72
   Dihydroxyacetone phosphate + Iminoaspartate → 2 H2O + Phosphate + Quinolinate  (cytosol)
   Genes: WP_015281118.1

19. Nicotinate-nucleotide diphosphorylase (carboxylating) (NNDPR), EC 2.4.2.19
   2 H+ + 5-Phospho-alpha-D-ribose 1-diphosphate + Quinolinate → CO2 + Nicotinate D-ribonucleotide + Diphosphate  (cytosol)
   Genes: WP_015279609.1 or WP_015280650.1

20. 1,4-dihydroxy-2-naphthoate octaprenyltransferase (DHNAOT4), EC 2.5.1.74
   1,4-Dihydroxy-2-naphthoate + H+ + All-trans-Octaprenyl diphosphate → 2-Demethylmenaquinol 8 + CO2 + Diphosphate  (cytosol)
   Genes: WP_015282114.1

21. S-adenosylmethione:2-demthylmenaquinole methyltransferase (menaquinone 8) (AMMQLT8), EC 2.1.1.163
   2-Demethylmenaquinol 8 + S-Adenosyl-L-methionine → S-Adenosyl-L-homocysteine + H+ + Menaquinol 8  (cytosol)
   Genes: WP_015279084.1 or WP_015279960.1

22. Hydroxybenzoate octaprenyltransferase (HBZOPT), EC 2.5.1.39
   4-Hydroxybenzoate + All-trans-Octaprenyl diphosphate → 3-Octaprenyl-4-hydroxybenzoate + Diphosphate  (cytosol)
   Genes: WP_015279995.1

23. Octaprenyl-hydroxybenzoate decarboxylase (OPHBDC), EC 4.1.1.98
   3-Octaprenyl-4-hydroxybenzoate + H+ → 2-Octaprenylphenol + CO2  (cytosol)
   Genes: WP_015280303.1

24. 2-Octaprenylphenol hydroxylase (OPHHX)
   2-Octaprenylphenol + 0.5 O2 → 2-Octaprenyl-6-hydroxyphenol  (cytosol)
   Genes: WP_015279082.1

25. Undecaprenyl diphosphate synthase (UDCPDPS), EC 2.5.1, 2.5.1.31, 2.5.1.
   Farnesyl diphosphate + 8 Isopentenyl diphosphate → 8 Diphosphate + Undecaprenyl diphosphate  (cytosol)
   Genes: WP_015279709.1

26. Isopentenyl-diphosphate D-isomerase (IPDDI), EC 5.3.3.2
   Isopentenyl diphosphate ⇌ Dimethylallyl diphosphate  (cytosol)
   Genes: WP_015279867.1

27. 1-hydroxy-2-methyl-2-(E)-butenyl 4-diphosphate reductase (ipdp) (IPDPS), EC 1.17.1.2
   H+ + 1-hydroxy-2-methyl-2-(E)-butenyl 4-diphosphate + NADH → H2O + Isopentenyl diphosphate + NAD+  (cytosol)
   Genes: WP_015280785.1 or WP_015281353.1

28. Pyridoxine 5'-phosphate synthase (PDX5PS)
   1-deoxy-D-xylulose 5-phosphate + NAD+ + O-Phospho-4-hydroxy-L-threonine → CO2 + H+ + 2 H2O + NADH + Pyridoxine 5'-phosphate + Phosphate  (cytosol)

29. Pyridoxine 5'-phosphate oxidase (PDX5POi), EC 1.4.3.5
   O2 + Pyridoxine 5'-phosphate → Hydrogen peroxide + Pyridoxal 5'-phosphate  (cytosol)
   Genes: WP_015280612.1 or WP_041603776.1

30. D-alanine transaminase (ALATA_D2)
   D-Alanine + Pyridoxal 5'-phosphate → Pyridoxamine 5'-phosphate + Pyruvate  (cytosol)
   Genes: WP_015279361.1

31. Hypothetical enyme (HYPOE), EC 3.1.3.74
   H2O + Pyridoxamine 5'-phosphate → Phosphate + Pyridoxamine  (cytosol)
   Genes: WP_015281211.1

32. Pyridoxamine 5'-phosphate oxidase (PYAM5PO), EC 1.4.3.5
   H2O + O2 + Pyridoxamine 5'-phosphate → Hydrogen peroxide + Ammonium + Pyridoxal 5'-phosphate  (cytosol)
   Genes: WP_015280612.1 or WP_041603776.1

33. Alanine transaminase (ALATA_L2)
   L-Alanine + Pyridoxal 5'-phosphate → Pyridoxamine 5'-phosphate + Pyruvate  (cytosol)
   Genes: WP_015279361.1

34. Pyridoxal 5-phosphate phosphatase (PYDXPP), EC 3.1.3.74
   H2O + Pyridoxal 5'-phosphate → Phosphate + Pyridoxal  (cytosol)
   Genes: WP_015281211.1 or WP_015282409.1

35. Pyridoxal kinase (PYDXK), EC 2.7.1.35
   ATP + Pyridoxal → ADP + H+ + Pyridoxal 5'-phosphate  (cytosol)

36. Pyridoxine 5-phosphate phosphatase (PDXPP), EC 3.1.3.74
   H2O + Pyridoxine 5'-phosphate → Phosphate + Pyridoxine  (cytosol)
   Genes: WP_015281211.1

37. Thiazole phosphate synthesis (THZPSN)
   ATP + L-Cysteine + 1-deoxy-D-xylulose 5-phosphate + L-Tyrosine → 4-Methyl-5-(2-phosphoethyl)-thiazole + L-Alanine + AMP + CO2 + H+ + H2O + Diphosphate + 4-Hydroxy-benzyl alcohol  (cytosol)
   Genes: WP_015279231.1 or WP_015281354.1

38. Thiamine-phosphate diphosphorylase (TMPPP), EC 2.5.1.3
   2-Methyl-4-amino-5-hydroxymethylpyrimidine diphosphate + 4-Methyl-5-(2-phosphoethyl)-thiazole + H+ → Diphosphate + Thiamin monophosphate  (cytosol)
   Genes: WP_015279096.1

39. Thiamine-phosphate kinase (TMPK), EC 2.7.4.16
   ATP + Thiamin monophosphate → ADP + Thiamine diphosphate  (cytosol)
   Genes: WP_015279231.1

40. Thiazole phosphate synthesis (THZPSN3)
   ATP + Dehydroglycine + 1-deoxy-D-xylulose 5-phosphate + H+ + IscS with bound sulfur + NADPH → 4-Methyl-5-(2-phosphoethyl)-thiazole + AMP + CO2 + 2 H2O + IscS sulfur acceptor protein + NADP+ + Diphosphate  (cytosol)

41. ISC Cysteine desulfuration (ICYSDS)
   L-Cysteine + IscS sulfur acceptor protein → L-Alanine + IscS with bound sulfur  (cytosol)
   Genes: WP_015281057.1 or WP_015281553.1

42. MoaD sulfuration (nadh, assumed) (MOADSUx)
   IscS with bound sulfur + MoaD Protein with bound AMP + NADH → AMP + IscS sulfur acceptor protein + MoaD Protein with thiocarboxylate + NAD+  (cytosol)
   Genes: WP_015280603.1 and WP_015281553.1

43. Molybdopterin synthase (MPTS)
   Cyclic pyranopterin monophosphate + Cu2+ + 2 MoaD Protein with thiocarboxylate → 5 H+ + 2 MoaD Protein with carboxylate + Molybdopterin  (cytosol)
   Genes: WP_015280603.1 and WP_015282123.1

44. Molybdopterin synthase sulfurylase (MPTSS)
   ATP + H+ + MoaD Protein with carboxylate → MoaD Protein with bound AMP + Diphosphate  (cytosol)
   Genes: WP_015280864.1 or WP_015281938.1

45. Molybdopterin adenylyltransferase (MPTAT), EC 2.7.7.75
   ATP + H+ + Molybdopterin → Adenylated molybdopterin + Diphosphate  (cytosol)
   Genes: WP_015280601.1

46. Bis-molybdenum cofactor synthase (BMOCOS)
   Molybdenum cofactor + Adenylated molybdopterin → AMP + Bis-molybdenum cofactor + Cu2+  (cytosol)
   Genes: WP_015280602.1

47. Bis-molybdopterin guanine dinucleotide synthase (single GDP) (BMOGDS1)
   Bis-molybdenum cofactor + GTP + H+ → Bis-molybdopterin mono-guanine dinucleotide + Diphosphate  (cytosol)
   Genes: WP_015279428.1 or (WP_015279428.1 and WP_015280536.1)

48. Bis-molybdopterin guanine dinucleotide synthase (BMOGDS2)
   Bis-molybdopterin mono-guanine dinucleotide + GTP + H+ → Bis-molybdopterin guanine dinucleotide + Diphosphate  (cytosol)
   Genes: WP_015279428.1 or (WP_015279428.1 and WP_015280536.1)

49. Molybdenum cofactor synthase (MOCOS)
   2 H+ + Molybdate + Adenylated molybdopterin → AMP + Cu2+ + H2O + Molybdenum cofactor  (cytosol)
   Genes: WP_015280602.1

50. 4-amino-2-methyl-5-phosphomethylpyrimidine synthetase (AMPMS)
   5-amino-1-(5-phospho-D-ribosyl)imidazole + H2O → 4-Amino-2-methyl-5-phosphomethylpyrimidine + 2 Formate + 4 H+  (cytosol)
   Genes: WP_015280649.1

51. Phosphomethylpyrimidine kinase (PMPK), EC 2.7.4.7
   4-Amino-2-methyl-5-phosphomethylpyrimidine + ATP → 2-Methyl-4-amino-5-hydroxymethylpyrimidine diphosphate + ADP  (cytosol)
   Genes: WP_015279096.1 or WP_015279097.1

52. 4-amino-2-methyl-5-phosphomethylpyrimidine synthetase (AMPMS2)
   5-amino-1-(5-phospho-D-ribosyl)imidazole + H2O + NAD+ → 4-Amino-2-methyl-5-phosphomethylpyrimidine + 2 Formate + 3 H+ + NADH  (cytosol)
   Genes: WP_015280649.1

53. Aspartate 1-decarboxylase (ASP1DC), EC 4.1.1.15
   L-Aspartate + H+ → Beta-Alanine + CO2  (cytosol)
   Genes: WP_015282303.1

54. Pantothenate synthase (PANTS), EC 6.3.2.1
   Beta-Alanine + ATP + (R)-Pantoate → AMP + H+ + (R)-Pantothenate + Diphosphate  (cytosol)
   Genes: WP_015282302.1

55. Pantothenate kinase (PNTK), EC 2.7.1.33
   ATP + (R)-Pantothenate → D-4'-Phosphopantothenate + ADP + H+  (cytosol)
   Genes: WP_015280285.1

56. Phosphopantothenate-cysteine ligase (PPNCL2), EC 6.3.2.5
   D-4'-Phosphopantothenate + CTP + L-Cysteine → N-((R)-4-Phosphopantothenoyl)-L-cysteine + CMP + H+ + Diphosphate  (cytosol)
   Genes: WP_015279725.1

57. Phosphopantothenoylcysteine decarboxylase (PPCDC), EC 4.1.1.36
   N-((R)-4-Phosphopantothenoyl)-L-cysteine + H+ → CO2 + Pantetheine 4'-phosphate  (cytosol)
   Genes: WP_015279725.1

58. Pantetheine-phosphate adenylyltransferase (PTPATi), EC 2.7.7.3
   ATP + H+ + Pantetheine 4'-phosphate → Dephospho-CoA + Diphosphate  (cytosol)
   Genes: WP_015282407.1

59. Dephospho-CoA kinase (DPCOAK), EC 2.7.1.24
   ATP + Dephospho-CoA → ADP + CoA + H+  (cytosol)
   Genes: WP_015279997.1

60. L-aspartate oxidase (ASPO3)
   L-Aspartate + Ubiquinone-8 → H+ + Iminoaspartate + Ubiquinol-8  (cytosol)
   Genes: WP_015280908.1

61. L-aspartate oxidase (ASPO5), EC 1.5.99
   L-Aspartate + Fumarate → H+ + Iminoaspartate + Succinate  (cytosol)
   Genes: WP_015280908.1

62. L-aspartate oxidase (ASPO6), EC 1.4.3.16
   L-Aspartate + O2 → H+ + Hydrogen peroxide + Iminoaspartate  (cytosol)
   Genes: WP_015280908.1

63. Biotin synthase (ala-L producing) (BTS2)
   L-Cysteine + Dethiobiotin → L-Alanine + Biotin + 2 H+  (cytosol)
   Genes: WP_015281850.1

64. Biotin synthase (BTS3r), EC 2.8.1.6
   Dethiobiotin + 2 Sulfur ⇌ Biotin + Hydrogen sulfide  (cytosol)

65. Biotin synthase (BTS4), EC 2.8.1.6
   S-Adenosyl-L-methionine + Dethiobiotin + Sulfur → Biotin + 5'-Deoxyadenosine + H+ + L-Methionine  (cytosol)
   Genes: WP_015281850.1

66. 5'-deoxyadenosine nuclosidase (5DOAN)
   5'-Deoxyadenosine + H2O → 5'-deoxyribose + Adenine  (cytosol)

67. Cyclic pyranopterin monophosphate synthase (CPMPS), EC 4.1.99.18
   GTP + H2O → Cyclic pyranopterin monophosphate + Diphosphate  (cytosol)
   Genes: WP_015279527.1 and WP_015280143.1

68. 3,4-Dihydroxy-2-butanone-4-phosphate synthase (DB4PS), EC 4.1.99.12
   D-Ribulose 5-phosphate → 3,4-dihydroxy-2-butanone 4-phosphate + Formate + H+  (cytosol)
   Genes: WP_015279234.1

69. Riboflavin synthase (RBFSa), EC 2.5.1.78
   4-(1-D-Ribitylamino)-5-aminouracil + 3,4-dihydroxy-2-butanone 4-phosphate → 6,7-Dimethyl-8-(1-D-ribityl)lumazine + 2 H2O + Phosphate  (cytosol)
   Genes: WP_015279233.1

70. Riboflavin synthase (RBFSb), EC 2.5.1.9
   2 6,7-Dimethyl-8-(1-D-ribityl)lumazine → 4-(1-D-Ribitylamino)-5-aminouracil + Riboflavin  (cytosol)
   Genes: WP_015279235.1

71. Riboflavin kinase (RBFK), EC 2.7.1.26
   ATP + Riboflavin → ADP + FMN + H+  (cytosol)
   Genes: WP_015280086.1

72. FMN adenylyltransferase (FMNAT), EC 2.7.7.2
   ATP + FMN + H+ → FAD + Diphosphate  (cytosol)
   Genes: WP_015280086.1

73. FMN reductase (FMNRx), EC 1.5.1.42
   FMN + H+ + NADH → Reduced FMN + NAD+  (cytosol)
   Genes: WP_015280981.1

74. Erythrose 4-phosphate dehydrogenase (E4PD), EC 1.2.1.72
   D-Erythrose 4-phosphate + H2O + NAD+ ⇌ 4-Phospho-D-erythronate + 2 H+ + NADH  (cytosol)
   Genes: WP_015281062.1

75. Erythronate 4-phosphate (4per) dehydrogenase (PERD), EC 1.1.1.290
   4-Phospho-D-erythronate + NAD+ ⇌ H+ + NADH + 2-Oxo-3-hydroxy-4-phosphobutanoate  (cytosol)

76. O-Phospho-4-hydroxy-L-threonine:2-oxoglutarate aminotransferase (OHPBAT), EC 2.6.1.52
   L-Glutamate + 2-Oxo-3-hydroxy-4-phosphobutanoate ⇌ 2-Oxoglutarate + O-Phospho-4-hydroxy-L-threonine  (cytosol)
   Genes: WP_015280241.1

77. GDP diphosphokinase (GDPDPK), EC 2.7.6.5
   ATP + GDP → AMP + H+ + Guanosine 3',5'-bis(diphosphate)  (cytosol)
   Genes: WP_015279743.1 or WP_015280483.1

78. Guanosine-3',5'-bis(diphosphate) 3'-diphosphatase (PPGPPDP), EC 3.1.7.2
   H2O + Guanosine 3',5'-bis(diphosphate) → GDP + Diphosphate  (cytosol)
   Genes: WP_015279743.1

79. Gamma-glutamylcysteine synthetase (GLUCYS), EC 6.3.2.2
   ATP + L-Cysteine + L-Glutamate → ADP + Gamma-L-Glutamyl-L-cysteine + H+ + Phosphate  (cytosol)
   Genes: WP_015281068.1

80. Glutathione synthetase (GTHS), EC 6.3.2.3
   ATP + Gamma-L-Glutamyl-L-cysteine + Glycine → ADP + Reduced glutathione + H+ + Phosphate  (cytosol)
   Genes: WP_015281407.1

81. Glutathione oxidoreductase (GTHOr), EC 1.8.1.7
   Oxidized glutathione + H+ + NADPH ⇌ 2 Reduced glutathione + NADP+  (cytosol)
   Genes: WP_015279991.1

82. Glutathione hydralase (periplasmic) (GTHRDHpp), EC 3.4.19, 3.4.19.13
   Reduced glutathione + H2O → Cys-Gly + L-Glutamate  (periplasm)
   Genes: WP_083884734.1

83. GTP cyclohydrolase I (GTPCI), EC 3.5.4.16
   GTP + H2O → 2-Amino-4-hydroxy-6-(erythro-1,2,3-trihydroxypropyl)dihydropteridine triphosphate + Formate + H+  (cytosol)
   Genes: WP_015280711.1 or WP_015282385.1 or WP_083884701.1

84. Dihydroneopterin triphosphate pyrophosphatase (DNTPPA), EC 3.6.1.67
   2-Amino-4-hydroxy-6-(erythro-1,2,3-trihydroxypropyl)dihydropteridine triphosphate + H2O → Dihydroneopterin monophosphate + H+ + Diphosphate  (cytosol)
   Genes: WP_015280282.1 or WP_015280394.1 or WP_015281863.1 or WP_015281910.1 or WP_015282104.1 or WP_015282448.1

85. Dihydroneopterin monophosphate dephosphorylase (DNMPPA), EC 3.6.1.-
   Dihydroneopterin monophosphate + H2O → Dihydroneopterin + Phosphate  (cytosol)
   Genes: WP_015280282.1 or WP_015280394.1 or WP_015281910.1

86. Dihydroneopterin aldolase reversible (DHNPA2r), EC 4.1.2.25
   Dihydroneopterin ⇌ 6-hydroxymethyl dihydropterin + Glycolaldehyde  (cytosol)
   Genes: WP_015279555.1

87. 6-hydroxymethyl-dihydropterin pyrophosphokinase (HPPK2), EC 2.7.6.3
   6-hydroxymethyl dihydropterin + ATP → 6-hydroxymethyl-dihydropterin pyrophosphate + AMP + H+  (cytosol)
   Genes: WP_015280388.1 or WP_015282300.1

88. GTP cyclohydrolase II (25drapp) (GTPCII2), EC 3.5.4.25
   GTP + 3 H2O → 2,5-Diamino-6-(ribosylamino)-4-(3H)-pyrimidinone 5'-phosphate + Formate + 2 H+ + Diphosphate  (cytosol)
   Genes: WP_015279234.1

89. Diaminohydroxyphosphoribosylaminopryrimidine deaminase (25drapp) (DHPPDA2), EC 3.5.4.26
   2,5-Diamino-6-(ribosylamino)-4-(3H)-pyrimidinone 5'-phosphate + H+ + H2O → 5-Amino-6-(5'-phosphoribosylamino)uracil + Ammonium  (cytosol)
   Genes: WP_051021973.1

90. 5-amino-6-(5-phosphoribosylamino)uracil reductase (APRAUR), EC 1.1.1.193
   5-Amino-6-(5'-phosphoribosylamino)uracil + H+ + NADPH → 5-Amino-6-(5'-phosphoribitylamino)uracil + NADP+  (cytosol)
   Genes: WP_051021973.1

91. Pyrimidine phosphatase (PMDPHT), EC 3.1.3.-
   5-Amino-6-(5'-phosphoribitylamino)uracil + H2O → 4-(1-D-Ribitylamino)-5-aminouracil + Phosphate  (cytosol)

92. GTP diphosphokinase (GTPDPK), EC 2.7.6.5
   ATP + GTP → AMP + Guanosine 3'-diphosphate 5'-triphosphate + H+  (cytosol)
   Genes: WP_015280483.1 or WP_015281187.1 or WP_041604080.1

93. Guanosine 3'-diphosphate 5'-triphosphate 3'-diphosphatase (GDPTPDP), EC 3.1.7.2
   Guanosine 3'-diphosphate 5'-triphosphate + H2O → GTP + Diphosphate  (cytosol)
   Genes: WP_015279743.1

94. Guanosine-5'-triphosphate,3'-diphosphate diphosphatase (GTPDPDP), EC 3.6.1.40
   Guanosine 3'-diphosphate 5'-triphosphate + H2O → H+ + Phosphate + Guanosine 3',5'-bis(diphosphate)  (cytosol)
   Genes: WP_015279671.1

95. Hydroxymethylpyrimidine kinase (ATP) (HMPK1), EC 2.7.1.49
   4-Amino-5-hydroxymethyl-2-methylpyrimidine + ATP → 4-Amino-2-methyl-5-phosphomethylpyrimidine + ADP + H+  (cytosol)
   Genes: WP_015279096.1 or WP_015279097.1 or WP_015280574.1

96. Isochorismate synthase (ICHORS), EC 5.4.4.2
   Chorismate ⇌ Isochorismate  (cytosol)
   Genes: WP_015282111.1

97. Lipoyl(octanoyl) transferase (LIPOCT)
   H+ + Octanoyl-ACP (n-C8:0ACP) → Acyl carrier protein + Octanoate (protein bound)  (cytosol)
   Genes: WP_015281616.1

98. Lipoate synthase (LIPOS)
   [4Fe-4S] iron-sulfur cluster + 2 S-Adenosyl-L-methionine + H+ + NAD+ + Octanoate (protein bound) → [2Fe-2S] iron-sulfur cluster + 2 5'-Deoxyadenosine + 2 Fe2+ + Lipoate (protein bound) + 2 L-Methionine + NADH  (cytosol)
   Genes: WP_015280284.1

99. Biotin synthase (BTS5)
   [2Fe-2S] iron-sulfur cluster + S-Adenosyl-L-methionine + Dethiobiotin → [2Fe-1S] desulfurated iron-sulfur cluster + Biotin + 5'-Deoxyadenosine + H+ + L-Methionine  (cytosol)
   Genes: WP_015281850.1

100. SUF [2Fe-2S] regeneration (S2FE2SR)
   [2Fe-1S] desulfurated iron-sulfur cluster + ATP + H2O + SufBCD scaffold complex + SufSE with bound sulfur → ADP + 5 H+ + Phosphate + SufBCD with bound [2Fe-2S] cluster + SufSE sulfur acceptor complex  (cytosol)
   Genes: WP_015281098.1 and WP_015281099.1 and WP_015281100.1 and WP_015281292.1 and WP_015282105.1

101. SUF [2Fe-2S] Synthesis II (S2FE2SS2)
   ATP + FADH2 + 2 Fe2+ + H2O + SufBCD with bound [2Fe-2S] cluster + 2 SufSE with bound sulfur → ADP + FAD + 7 H+ + Phosphate + SufBCD with two bound [2Fe-2S] clusters + 2 SufSE sulfur acceptor complex  (cytosol)

102. SUF [4Fe-4S] Reduction (S4FE4SR)
   FADH2 + 2 H+ + SufBCD with two bound [2Fe-2S] clusters → FAD + SufBCD with bound [4Fe-4S] cluster  (cytosol)
   Genes: WP_015281098.1 and WP_015281099.1 and WP_015281100.1

103. SUF [4Fe-4S] Transfer (S4FE4ST)
   4 H+ + SufBCD with bound [4Fe-4S] cluster → [4Fe-4S] iron-sulfur cluster + SufBCD scaffold complex  (cytosol)

104. SUF Cysteine desulfuration (SCYSDS)
   L-Cysteine + SufSE sulfur acceptor complex → L-Alanine + SufSE with bound sulfur  (cytosol)
   Genes: WP_015281292.1 and WP_015282105.1

105. Ferrochelatase (FCLT), EC 4.99.1.1
   Fe2+ + Protoporphyrin → 2 H+ + Protoheme  (cytosol)
   Genes: WP_015280748.1

106. Sirohydrochlorin ferrochelatase (SHCHF), EC 4.99.1.4
   Fe2+ + Sirohydrochlorin → 3 H+ + Siroheme  (cytosol)
   Genes: WP_015281492.1

107. 3-methyl-2-oxobutanoate hydroxymethyltransferase (MOHMT), EC 2.1.2.11
   3-Methyl-2-oxobutanoate + H2O + 5,10-Methylenetetrahydrofolate → 2-Dehydropantoate + 5,6,7,8-Tetrahydrofolate  (cytosol)
   Genes: WP_015282301.1

108. 2-dehydropantoate 2-reductase (DPR), EC 1.1.1.169
   2-Dehydropantoate + H+ + NADPH → NADP+ + (R)-Pantoate  (cytosol)

109. NAD diphosphatase (NADDP), EC 3.6.1.9
   H2O + NAD+ → AMP + 2 H+ + NMN  (cytosol)
   Genes: WP_015279892.1

110. Nicotinamide-nucleotide adenylyltransferase (NMNAT), EC 2.7.7.18
   ATP + H+ + NMN → NAD+ + Diphosphate  (cytosol)
   Genes: WP_015280029.1

111. NAD kinase (NADK), EC 2.7.1.23
   ATP + NAD+ → ADP + H+ + NADP+  (cytosol)
   Genes: WP_015281396.1

112. NAD synthase (nh3) (NADS1), EC 6.3.1.5
   ATP + Deamino-NAD+ + Ammonium → AMP + H+ + NAD+ + Diphosphate  (cytosol)
   Genes: WP_083884715.1

113. Nmn hydrolysis (NMNR), EC 3.1.3.5
   H2O + NMN → Phosphate + N Ribosylnicotinamide C11H15N2O5  (extracellular space)
   Genes: WP_041603788.1

114. Nicotinamidase (NNAM), EC 3.5.1.19
   H2O + Nicotinamide → Nicotinate + Ammonium  (cytosol)
   Genes: WP_015281971.1

115. O-succinylbenzoate-CoA synthase (SUCBZS), EC 4.2.1.113
   2-Succinyl-6-hydroxy-2,4-cyclohexadiene-1-carboxylate → H2O + O-Succinylbenzoate  (cytosol)
   Genes: WP_015282115.1

116. O-succinylbenzoate-CoA ligase (SUCBZL), EC 6.2.1.26
   ATP + CoA + O-Succinylbenzoate → AMP + Diphosphate + O-Succinylbenzoyl-CoA  (cytosol)
   Genes: WP_015279863.1

117. 1,4-dihydroxy-2-napthoyl-CoA synthase (DHNCOAS)
   H+ + O-Succinylbenzoyl-CoA → 1,4-dihydroxy-2-napthoyl-CoA + H2O  (cytosol)
   Genes: WP_015282113.1

118. 1,4-dihydroxy-2-napthoyl-CoA thioesterase (DHNCOAT)
   1,4-dihydroxy-2-napthoyl-CoA + H2O → CoA + 1,4-Dihydroxy-2-naphthoate + H+  (cytosol)
   Genes: WP_015279565.1

119. Naphthoate synthase (NPHS), EC 4.1.3.36
   O-Succinylbenzoyl-CoA → CoA + 1,4-Dihydroxy-2-naphthoate  (cytosol)
   Genes: WP_015280867.1 or WP_015282113.1

120. Tyrosine lyase (TYRL), EC 4.1.99.19
   S-Adenosyl-L-methionine + NADPH + L-Tyrosine → P-Cresol + 5'-Deoxyadenosine + Dehydroglycine + H+ + L-Methionine + NADP+  (cytosol)
   Genes: WP_015280937.1

121. Coproporphyrinogen oxidase (O2 required) (CPPPGO), EC 1.3.3.3
   Coproporphyrinogen III + 2 H+ + O2 → 2 CO2 + 2 H2O + Protoporphyrinogen IX  (cytosol)
   Genes: WP_015279818.1

122. Protoporphyrinogen oxidase (aerobic) (PPPGO), EC 1.3.3.4
   1.5 O2 + Protoporphyrinogen IX → 3 H2O + Protoporphyrin  (cytosol)
   Genes: WP_015279433.1

123. Oxygen Independent coproporphyrinogen-III oxidase (CPPPGO2), EC 1.3.99.22
   2 S-Adenosyl-L-methionine + Coproporphyrinogen III → 2 CO2 + 2 5'-Deoxyadenosine + 2 L-Methionine + Protoporphyrinogen IX  (cytosol)
   Genes: WP_015279435.1 or WP_015281629.1 or WP_083884786.1

124. Glutamate-1-semialdehyde aminotransferase (G1SAT), EC 5.4.3.8
   L-Glutamate 1-semialdehyde ⇌ 5-Amino-4-oxopentanoate  (cytosol)
   Genes: WP_015279095.1

125. Porphobilinogen synthase (PPBNGS), EC 4.2.1.24
   2 5-Amino-4-oxopentanoate → H+ + 2 H2O + Porphobilinogen  (cytosol)
   Genes: WP_015279158.1

126. Hydroxymethylbilane synthase (HMBS), EC 4.3.1.8
   H2O + 4 Porphobilinogen → Hydroxymethylbilane + 4 Ammonium  (cytosol)
   Genes: WP_015280297.1

127. Uroporphyrinogen-III synthase (UPP3S), EC 4.2.1.75
   Hydroxymethylbilane → H2O + Uroporphyrinogen III  (cytosol)
   Genes: WP_015280298.1

128. Uroporphyrinogen methyltransferase (UPP3MT), EC 2.1.1.107
   2 S-Adenosyl-L-methionine + Uroporphyrinogen III → 2 S-Adenosyl-L-homocysteine + Dihydrosirohydrochlorin + H+  (cytosol)
   Genes: WP_015281492.1

129. Sirohydrochlorin dehydrogenase (NAD) (SHCHD2), EC 1.3.1.76
   Dihydrosirohydrochlorin + NAD+ → H+ + NADH + Sirohydrochlorin  (cytosol)
   Genes: WP_015281492.1

130. Uroporphyrinogen decarboxylase (uroporphyrinogen III) (UPPDC1), EC 4.1.1.37
   4 H+ + Uroporphyrinogen III → 4 CO2 + Coproporphyrinogen III  (cytosol)
   Genes: WP_015282399.1

131. Glutamyl-tRNA reductase (GLUTRR), EC 1.2.1.70
   L-Glutamyl-tRNA(Glu) + H+ + NADPH → L-Glutamate 1-semialdehyde + NADP+ + TRNA (Glu)  (cytosol)
   Genes: WP_015281942.1

132. Glutamyl-tRNA synthetase (GLUTRS), EC 6.1.1.24
   ATP + L-Glutamate + TRNA (Glu) → AMP + L-Glutamyl-tRNA(Glu) + Diphosphate  (cytosol)
   Genes: WP_015280971.1 or WP_083884720.1

Genes: WP_015281245.1, WP_015281246.1, WP_015279361.1, WP_015279084.1, WP_015279960.1, WP_015280649.1, WP_051021973.1, WP_015282303.1, WP_015280908.1, WP_015280602.1, WP_015279428.1, WP_015280536.1, WP_015281850.1, WP_015281944.1, WP_015279527.1, WP_015280143.1, WP_015279818.1, WP_015279435.1, WP_015281629.1, WP_083884786.1, WP_015279234.1, WP_015280027.1, WP_015281498.1, WP_015282114.1, WP_015282113.1, WP_015279565.1, WP_015279555.1, WP_015281404.1, WP_015280695.1, WP_015281829.1, WP_015280785.1, WP_015280282.1, WP_015280394.1, WP_015281910.1, WP_015281863.1, WP_015282104.1, WP_015282448.1, WP_015279997.1, WP_015279711.1, WP_015279749.1, WP_015281062.1, WP_015280748.1, WP_015280086.1, WP_015280981.1, WP_015279095.1, WP_015279743.1, WP_015280483.1, WP_015281068.1, WP_015281942.1, WP_015280971.1, WP_083884720.1, WP_015281832.1, WP_015279991.1, WP_083884734.1, WP_015281407.1, WP_015280711.1, WP_015282385.1, WP_083884701.1, WP_015279671.1, WP_015281187.1, WP_041604080.1, WP_015279995.1, WP_015280297.1, WP_015279096.1, WP_015279097.1, WP_015280574.1, WP_015280388.1, WP_015282300.1, WP_015281211.1, WP_015282111.1, WP_015281057.1, WP_015281553.1, WP_015279867.1, WP_015281353.1, WP_015281616.1, WP_015280284.1, WP_015279720.1, WP_015280265.1, WP_015280264.1, WP_015280603.1, WP_015282301.1, WP_015280601.1, WP_015282123.1, WP_015280864.1, WP_015281938.1, WP_015279892.1, WP_015281396.1, WP_083884715.1, WP_015280029.1, WP_041603788.1, WP_015281971.1, WP_015279609.1, WP_015280650.1, WP_015280867.1, WP_015280252.1, WP_015280241.1, WP_015280303.1, WP_015279082.1, WP_015282302.1, WP_015280612.1, WP_041603776.1, WP_015280285.1, WP_015279158.1, WP_015279725.1, WP_015279433.1, WP_015282407.1, WP_015282409.1, WP_015281118.1, WP_015279233.1, WP_015279235.1, WP_015281098.1, WP_015281099.1, WP_015281100.1, WP_015281292.1, WP_015282105.1, WP_015281492.1, WP_015279863.1, WP_015282115.1, WP_015279231.1, WP_015281354.1, WP_015280937.1, WP_015279709.1, WP_015280298.1, WP_015282399.1